Organism: Marchantia polymorpha
Source: MapMan bin assignment (PLAZA 5.0)

Genes assigned to this bin (1):
- Mapoly0152s0016

MapMan bin: Protein modification > lipidation > glycophosphatidylinositol (GPI) anchor addition > GPI pre-assembly > mannosyltransferase-III (PIG-B)
Identifier: 18.3.4.1.5
Parent bin: Protein modification > lipidation > glycophosphatidylinositol (GPI) anchor addition > GPI pre-assembly
